Organism: Ficus carica

Inferred computationally, by protein orthology, from the curated rice pathway; names of forms and residue numbers follow that pathway's proteins.

Steps in order:

(1) Phenylalanine ammonia-lyase
Reaction: L-Phe → NH3 + trans-cinnamate
Compartment: cytosol
Catalysed by: Homologues of phenylalanine ammonia-lyase (LOC_OS04G43760.1), phenylalanine ammonia-lyase activity (EC 4.3.1.24)
Where:
  L-Phe = L-phenylalanine zwitterion
  trans-cinnamate = trans-cinnamic acid
  Homologues of phenylalanine ammonia-lyase (LOC_OS04G43760.1) = any of FCD_00005258, FCD_00005255, FCD_00001265, FCD_00026971, FCD_00037168
Follows, from another pathway: aromatic amino acid transferase
Leads to: step 2

(2) Trans-cinnamate 4-monooxygenase
Reaction: trans-cinnamate + O2 + NADPH + H+ → H2O + NADP+ + 4-coumarate
Compartment: cytosol
Catalysed by: Trans-cinnamate 4-monooxygenase., trans-cinnamate 4-monooxygenase activity (EC 1.14.14.91)
Where:
  4-coumarate = trans-4-coumaric acid
  Trans-cinnamate 4-monooxygenase. = any of Homologues of cytochrome P450 (LOC_OS05G25640.1), FCD_00014957
  Homologues of cytochrome P450 (LOC_OS05G25640.1) = any of FCD_00009924, FCD_00014957

Genes (7): FCD_00001265, FCD_00005255, FCD_00005258, FCD_00009924, FCD_00014957, FCD_00026971, FCD_00037168

These steps make up the pathway: Phenylpropanoid biosynthesis, initial reactions
Plant Reactome R-FCR-1119582; GO: coumarin biosynthetic process (GO:0009805)

Part of: Secondary metabolism